(S)-allantoin degradation in Georgenia thermotolerans

Class: Nitrogen metabolism. Proteins placed by automatic annotation (unreviewed entries).

Sub-pathway: (S)-ureidoglycolate from allantoate (aminidohydrolase route)
Step 1 of 1: allantoicase (EC 3.5.3.4). Genes: alc (GB883_16510, A0A7J5ULG5)
  allantoate + H2O = (S)-ureidoglycolate + urea [RHEA:11016]
